# External stimuli response > carbon dioxide > sensing and signalling > signal transducer kinase (HT1)

Organism: Daucus carota
Source: MapMan bin assignment (PLAZA 5.0)

Genes assigned to this bin (2):
- DCAR_002214
- DCAR_004871

Identifier: 26.2.1.2
Parent bin: External stimuli response > carbon dioxide > sensing and signalling
